Organism: Glycine max
Source: MapMan bin assignment (MapMan store resource 533)

Subunit alpha (5):
LOC100778853 LOC100781504 LOC100784701 LOC100802600 LOC100805072

Subunit beta2 (4):
- LOC100797508 (coatomer subunit beta'-2)
- LOC100804239 (coatomer subunit beta'-2)
- LOC100815780 (coatomer subunit beta'-2)
- LOC100818132 (coatomer subunit beta'-2)

Subunit epsilon (2):
COPE1 COPE2

Cargo adaptor F-subcomplex (15):
- LOC100791801 (coatomer subunit gamma-2)
- LOC100527022 (uncharacterized LOC100527022)
- LOC100814417 (coatomer subunit beta-1)
- COPZ1 (nonclathrin coat protein zeta1-COP)
- LOC100775726 (coatomer subunit zeta-1)
- LOC100785260 (coatomer subunit delta)
- LOC100802469 (coatomer subunit beta-1)
- COPZ2 (nonclathrin coat protein zeta2-COP)
- LOC100784608 (coatomer subunit gamma-2)
- LOC100814149 (coatomer subunit gamma)
- LOC100817023 (coatomer subunit zeta-2)
- LOC100780122 (coatomer subunit delta)
- LOC100778815 (coatomer subunit delta)
- LOC100806837 (coatomer subunit delta)
- LOC100789362 (coatomer subunit gamma-2)

MapMan bin: Vesicle trafficking > retrograde trafficking > Coat protein I (COPI) coatomer machinery > coat protein complex
Identifier: 22.2.1.1
Parent bin: Vesicle trafficking > retrograde trafficking > Coat protein I (COPI) coatomer machinery
Child terms with annotated genes: Vesicle trafficking > retrograde trafficking > Coat protein I (COPI) coatomer machinery > coat protein complex > subunit alpha (5); Vesicle trafficking > retrograde trafficking > Coat protein I (COPI) coatomer machinery > coat protein complex > subunit beta2 (4); Vesicle trafficking > retrograde trafficking > Coat protein I (COPI) coatomer machinery > coat protein complex > subunit epsilon (2); Vesicle trafficking > retrograde trafficking > Coat protein I (COPI) coatomer machinery > coat protein complex > cargo adaptor F-subcomplex (15)
